Organism: Chenopodium quinoa
Source: MapMan bin assignment (MapMan store resource 546)

Genes assigned to this bin (2):
- aur62038001-ra
- aur62023332-ra

MapMan bin: Protein biosynthesis > organelle machinery > plastidial ribosome biogenesis > large ribosomal subunit proteome > component uL3c
Identifier: 17.6.2.2.3
Parent bin: Protein biosynthesis > organelle machinery > plastidial ribosome biogenesis > large ribosomal subunit proteome
